Glycerophospholipid metabolism in Thermus thermamylovorans

Class: Membrane lipid metabolism. Proteins placed by automatic annotation (unreviewed entries).

Member: glycerol-3-phosphate dehydrogenase [NAD(P)(+)] (EC 1.1.1.94); glycerol-3-phosphate dehydrogenase (NAD(+)) (EC 1.1.1.8). Genes: gpsA (ETP66_06705, A0A4Q9B622)
  sn-glycerol 3-phosphate + NAD(+) = dihydroxyacetone phosphate + NADH + H(+) [RHEA:11092]
  sn-glycerol 3-phosphate + NADP(+) = dihydroxyacetone phosphate + NADPH + H(+) [RHEA:11096]
